Organism: Lipomyces starkeyi NRRL Y-11557. Proteins placed by automatic annotation (unreviewed entries).

Sub-pathway: UDP-alpha-D-xylose from UDP-alpha-D-glucuronate
Step 1 of 1: UDP-glucuronate decarboxylase (EC 4.1.1.35). Genes: LIPSTDRAFT_64305 (A0A1E3Q349)
  UDP-alpha-D-glucuronate + H(+) = UDP-alpha-D-xylose + CO2 [RHEA:23916]

Pathway: UDP-alpha-D-xylose biosynthesis (nucleotide-sugar biosynthesis) in Lipomyces starkeyi NRRL Y-11557.
